DNA replication - Nitrogeniibacter mangrovi
KEGG pathway azq03030
Organism: Nitrogeniibacter mangrovi (Prokaryotes > Bacteria > Betaproteobacteria > Nitrogeniibacter)
The steps and any description are KEGG's general ones. This genome's genes are matched to them by orthology.
Class: Genetic Information Processing > Replication and repair

## Genes
* G3580_18615: ethanolamine utilization protein [K02342; EC 2.7.7.7]
* dnaQ (G3580_10635): DNA polymerase III subunit epsilon [K02342; EC 2.7.7.7]
* G3580_11030: 3'-5' exonuclease [K02342; EC 2.7.7.7]
* G3580_15460: DNA polymerase III subunit epsilon [K02342; EC 2.7.7.7]
* dnaE (G3580_15580): DNA polymerase III subunit alpha [K02337; EC 2.7.7.7]
* dnaX (G3580_13585): DNA polymerase III subunit gamma/tau [K02343; EC 2.7.7.7]
* holB (G3580_10030): DNA polymerase III subunit delta' [K02341; EC 2.7.7.7]
* G3580_15700: DNA polymerase III subunit delta [K02340; EC 2.7.7.7]
* G3580_06275: DNA polymerase III subunit chi [K02339; EC 2.7.7.7]
* G3580_00010: DNA polymerase III subunit beta [K02338; EC 2.7.7.7]
* dnaB (G3580_12595): replicative DNA helicase [K02314; EC 5.6.2.3]
* G3580_15760: DNA primase [K02316; EC 2.7.7.101]
* ssb (G3580_16230): single-stranded DNA-binding protein [K03111]
* rnhA (G3580_10640): ribonuclease HI [K03469; EC 3.1.26.4]
* G3580_16125: ribonuclease HI family protein [K03469; EC 3.1.26.4]
* rnhB (G3580_10415): ribonuclease HII [K03470; EC 3.1.26.4]
* polA (G3580_02785): DNA polymerase I [K02335; EC 2.7.7.7]
* ligA (G3580_10515): NAD-dependent DNA ligase LigA [K01972; EC 6.5.1.2]
